Pathway: Fructose and mannose metabolism - Ehrlichia sennetsu
KEGG pathway nse00051
Organism: Ehrlichia sennetsu (Prokaryotes > Bacteria > Alphaproteobacteria > Ehrlichia)
The steps and any description are KEGG's general ones. This genome's genes are matched to them by orthology.
Class: Metabolism > Carbohydrate metabolism

Reactions:
* D-Fructose 1,6-bisphosphate => D-Fructose 6-phosphate. D-Fructose 1,6-bisphosphate + H2O <=> D-Fructose 6-phosphate + Orthophosphate (R00762, EC 3.1.3.11). Catalysed by fructose-1,6-bisphosphatase II / sedoheptulose-1,7-bisphosphatase: glpX (NSE_0592).
* D-Fructose 1,6-bisphosphate <=> D-Glyceraldehyde 3-phosphate. D-Fructose 1,6-bisphosphate <=> Glycerone phosphate + D-Glyceraldehyde 3-phosphate (R01068, EC 4.1.2.13). Catalysed by fructose-bisphosphate aldolase, class I: NSE_0142.
* D-Glyceraldehyde 3-phosphate <=> Glycerone phosphate (R01015, EC 5.3.1.1). Catalysed by triosephosphate isomerase (TIM): tpiA (NSE_0254).
* D-Fructose 1-phosphate <=> Glycerone phosphate + D-Glyceraldehyde (R02568, EC 4.1.2.13). Catalysed by fructose-bisphosphate aldolase, class I: NSE_0142.
* D-Allose 6-phosphate <=> D-Allulose 6-phosphate (R09030, EC 5.3.1.6). Catalysed by ribose 5-phosphate isomerase B: rpiB (NSE_0217).
